# RNA processing > mRNA sequestration > mRNA-binding regulatory factor (TZF)

Organism: Phyllostachys edulis
Source: MapMan bin assignment (PLAZA 5.0)

Genes assigned to this bin (26):
- PH02Gene08203
- PH02Gene34597
- PH02Gene17017
- PH02Gene43485
- PH02Gene14940
- PH02Gene42765
- PH02Gene33725
- PH02Gene41311
- PH02Gene27671
- PH02Gene32291
- PH02Gene22136
- PH02Gene18259
- PH02Gene40104
- PH02Gene43956
- PH02Gene45826
- PH02Gene04361
- PH02Gene24845
- PH02Gene25228
- PH02Gene28235
- PH02Gene06968
- PH02Gene18565
- PH02Gene23886
- PH02Gene02344
- PH02Gene08040
- PH02Gene05077
- PH02Gene17629

Identifier: 16.8.2
Parent bin: RNA processing > mRNA sequestration
